Organism: Symbiodinium microadriaticum. Proteins placed by automatic annotation (unreviewed entries).

Member: ribonucleoside-diphosphate reductase (EC 1.17.4.1). Genes: RNR1 (AK812_SmicGene30846, A0A1Q9CYB1), RNR1 (AK812_SmicGene16754, A0A1Q9DZK2), RNR1 (AK812_SmicGene15359, A0A1Q9E360), RNR1 (AK812_SmicGene15316, A0A1Q9E397), RNR1 (AK812_SmicGene10017, A0A1Q9EGY3), RNR1 (AK812_SmicGene7573, A0A1Q9EN69)
  a 2'-deoxyribonucleoside 5'-diphosphate + [thioredoxin]-disulfide + H2O = a ribonucleoside 5'-diphosphate + [thioredoxin]-dithiol [RHEA:23252]
Other members. Genes: RNR1 (AK812_SmicGene25251, A0A1Q9DCF3)

Pathway: DNA replication (genetic information processing) in Symbiodinium microadriaticum.
